EMBL GEMs Belnapia rosea CGMCC 1 10758: Nucleotides and nucleic acids
Organism: Belnapia rosea CGMCC 1 10758
3 reactions and 4 genes.
The model file names no subsystems; reactions are grouped by the subsystem or pathway that their identifiers have in BiGG, VMH, KEGG or MetaCyc, so a group may be only a fragment of its pathway.

reaction | equation | compartment | EC | gene rule | PMID
Deoxycytidine kinase | ATP + Deoxycytidine -> ADP + DCMP + H+ | cytosol | 2.7.1.145, 2.7.1.213, 2.7.1.74 | - | -
Phosphoribosylformylglycinamidine synthase | ATP + N2-Formyl-N1-(5-phospho-D-ribosyl)glycinamide + L-Glutamine + H2O -> ADP + 2-(Formamido)-N1-(5-phospho-D-ribosyl)acetamidine + L-Glutamate + 2 H+ + Phosphate | cytosol | 6.3.5.3 | WP_090564970.1 and WP_090564974.1 and WP_090564978.1 | -
Uricase | 2 H2O + O2 + Urate -> Allantoin + CO2 + Hydrogen peroxide | cytosol | 1.7.3.3 | WP_090560321.1 | -